Tricarboxylic acid cycle in Macrococcoides goetzii

Class: Carbohydrate metabolism. Proteins placed by automatic annotation (unreviewed entries).

Sub-pathway: (S)-malate from fumarate
Step 1 of 1: fumarate hydratase (EC 4.2.1.2). Genes: fumC (BFS35_010825, A0A2G5NVG0)
  (S)-malate = fumarate + H2O [RHEA:12460]

Sub-pathway: oxaloacetate from (S)-malate (quinone route)
Step 1 of 1: malate dehydrogenase (quinone) (EC 1.1.5.4). Genes: mqo (BFS35_009155, A0A395G9A4)
  (S)-malate + a quinone = a quinol + oxaloacetate [RHEA:46012]

Sub-pathway: isocitrate from oxaloacetate
Step 1 of 2: citrate synthase (unknown stereospecificity) (EC 2.3.3.16); citrate (Si)-synthase (EC 2.3.3.1). Genes: BFS35_000710 (A0A2G5NP25)
  oxaloacetate + acetyl-CoA + H2O = citrate + CoA + H(+) [RHEA:16845]
Step 2 of 2: aconitate hydratase (EC 4.2.1.3); 2-methylisocitrate dehydratase (EC 4.2.1.99). Genes: acnA (BFS35_003215, A0A2G5NTT8)
  citrate = D-threo-isocitrate [RHEA:10336]
  (2S,3R)-3-hydroxybutane-1,2,3-tricarboxylate = 2-methyl-cis-aconitate + H2O [RHEA:17941]

Sub-pathway: succinate from succinyl-CoA (ligase route)
Step 1 of 1: succinate--CoA ligase (ADP-forming) (EC 6.2.1.5); succinate--CoA ligase (GDP-forming) (EC 6.2.1.4). Genes: sucD (BFS35_003810, A0A2G5NS27), sucC (BFS35_003815, A0A2G5NSD0)
  succinate + ATP + CoA = succinyl-CoA + ADP + phosphate [RHEA:17661]
  GTP + succinate + CoA = succinyl-CoA + GDP + phosphate [RHEA:22120]
